Tetrahydrofolate biosynthesis in Prauserella flavalba

Class: Cofactor biosynthesis. Proteins placed by automatic annotation (unreviewed entries).

Sub-pathway: 2-amino-4-hydroxy-6-hydroxymethyl-7,8-dihydropteridine diphosphate from 7,8-dihydroneopterin triphosphate
Step 3 of 4: dihydroneopterin aldolase (EC 4.1.2.25). Genes: BA062_36690 (A0A318L9V1)
  7,8-dihydroneopterin = 6-hydroxymethyl-7,8-dihydropterin + glycolaldehyde [RHEA:10540]
Step 4 of 4: 2-amino-4-hydroxy-6-hydroxymethyldihydropteridine diphosphokinase (EC 2.7.6.3). Genes: BA062_36685 (A0A318LMH2)
  6-hydroxymethyl-7,8-dihydropterin + ATP = (7,8-dihydropterin-6-yl)methyl diphosphate + AMP + H(+) [RHEA:11412]

Not placed at a step:
Other members. Genes: BA062_19830 (A0A318LJK6), BA062_10765 (A0A318LMT2)
